NIBAN2: predicted functional interactions
Reactome functional interaction network. Organism: Homo sapiens.

- NIBAN2 has a predicted functional interaction (classifier score) with HSPA8 (0.88).